Organism: Bifidobacterium bombi DSM 19703. Proteins placed by automatic annotation (unreviewed entries).

Sub-pathway: L-tryptophan from chorismate
Step 1 of 5: anthranilate synthase (EC 4.1.3.27). Genes: trpE (BBOMB_0443, A0A080N2M6)
  chorismate + L-glutamine = anthranilate + pyruvate + L-glutamate + H(+) [RHEA:21732]
Step 2 of 5: anthranilate phosphoribosyltransferase (EC 2.4.2.18). Genes: trpD (BBOMB_0547, A0A080N4B5)
  N-(5-phospho-beta-D-ribosyl)anthranilate + diphosphate = 5-phospho-alpha-D-ribose 1-diphosphate + anthranilate [RHEA:11768]
Step 5 of 5: tryptophan synthase (EC 4.2.1.20). Genes: trpA (BBOMB_0445, A0A080N2C2)
  (1S,2R)-1-C-(indol-3-yl)glycerol 3-phosphate + L-serine = D-glyceraldehyde 3-phosphate + L-tryptophan + H2O [RHEA:10532]
Step 5 of 5: tryptophan synthase (EC 4.2.1.20); indole-3-glycerol-phosphate synthase (EC 4.1.1.48). Genes: trpB (BBOMB_0444, A0A080N2C8)
  (1S,2R)-1-C-(indol-3-yl)glycerol 3-phosphate + L-serine = D-glyceraldehyde 3-phosphate + L-tryptophan + H2O [RHEA:10532]
  1-(2-carboxyphenylamino)-1-deoxy-D-ribulose 5-phosphate + H(+) = (1S,2R)-1-C-(indol-3-yl)glycerol 3-phosphate + CO2 + H2O [RHEA:23476]

Pathway: L-tryptophan biosynthesis (amino-acid biosynthesis) in Bifidobacterium bombi DSM 19703.
